Organism: Musicola paradisiaca Ech703. Proteins placed by automatic annotation (unreviewed entries).

Sub-pathway: D-glyceraldehyde 3-phosphate and acetaldehyde from 2-deoxy-alpha-D-ribose 1-phosphate
Step 2 of 2: deoxyribose-phosphate aldolase (EC 4.1.2.4). Genes: deoC (Dd703_3333, C6CE01)
  2-deoxy-D-ribose 5-phosphate = D-glyceraldehyde 3-phosphate + acetaldehyde [RHEA:12821]

Pathway: 2-deoxy-D-ribose 1-phosphate degradation (carbohydrate degradation) in Musicola paradisiaca Ech703.
